A KEGG organism pathway
Organism: Flagellimonas marinaquae (Prokaryotes > Bacteria > Bacteroidota > Flagellimonas)
Projected from a reference pathway through KEGG orthologs, so not all of it need apply to this organism.

Genes:
  LDL77_09135: undecaprenyl/decaprenyl-phosphate alpha-N-acetylglucosaminyl 1-phosphate transferase [K02851; EC 2.7.8.33, 2.7.8.35]
  LDL77_17010: MBOAT family protein [K19294]
  LDL77_18175: serine O-acetyltransferase [K00640; EC 2.3.1.30]

The pathway described above: Exopolysaccharide biosynthesis - Flagellimonas marinaquae
KEGG pathway maqi00543
Class: Metabolism > Glycan biosynthesis and metabolism
